L-arginine biosynthesis in Methanobrevibacter ruminantium M1

Class: Amino-acid biosynthesis. Proteins placed by automatic annotation (unreviewed entries).

Sub-pathway: L-ornithine and N-acetyl-L-glutamate from L-glutamate and N(2)-acetyl-L-ornithine (cyclic)
Step 1 of 1: glutamate N-acetyltransferase (EC 2.3.1.35). Genes: argJ (mru_1023, D3E2W3)
  N(2)-acetyl-L-ornithine + L-glutamate = N-acetyl-L-glutamate + L-ornithine [RHEA:15349]

Sub-pathway: N(2)-acetyl-L-ornithine from L-glutamate
Step 2 of 4: acetylglutamate kinase (EC 2.7.2.8). Genes: argB (mru_1029, D3E2W9)
  N-acetyl-L-glutamate + ATP = N-acetyl-L-glutamyl 5-phosphate + ADP [RHEA:14629]
Step 3 of 4: N-acetyl-gamma-glutamyl-phosphate reductase (EC 1.2.1.38). Genes: argC (mru_1719, D3DZ19)
  N-acetyl-L-glutamate 5-semialdehyde + phosphate + NADP(+) = N-acetyl-L-glutamyl 5-phosphate + NADPH + H(+) [RHEA:21588]
Step 4 of 4: acetylornithine transaminase (EC 2.6.1.11). Genes: argD (mru_0149, D3DYT1)
  N(2)-acetyl-L-ornithine + 2-oxoglutarate = N-acetyl-L-glutamate 5-semialdehyde + L-glutamate [RHEA:18049]

Sub-pathway: carbamoyl phosphate from bicarbonate
Step 1 of 1: carbamoyl-phosphate synthase (glutamine-hydrolyzing) (EC 6.3.5.5). Genes: carA (mru_1792, D3DZG4)
  hydrogencarbonate + L-glutamine + 2 ATP + H2O = carbamoyl phosphate + L-glutamate + 2 ADP + phosphate + 2 H(+) [RHEA:18633]
  L-glutamine + H2O = L-glutamate + NH4(+) [RHEA:15889]
Step 1 of 1: carbamoyl-phosphate synthase (glutamine-hydrolyzing) (EC 6.3.5.5); carbamoyl-phosphate synthase (ammonia) (EC 6.3.4.16). Genes: carB (mru_1791, D3DZG3)
  hydrogencarbonate + L-glutamine + 2 ATP + H2O = carbamoyl phosphate + L-glutamate + 2 ADP + phosphate + 2 H(+) [RHEA:18633]
  hydrogencarbonate + NH4(+) + 2 ATP = carbamoyl phosphate + 2 ADP + phosphate + 2 H(+) [RHEA:18029]

Sub-pathway: L-arginine from L-ornithine and carbamoyl phosphate
Step 2 of 3: argininosuccinate synthase (EC 6.3.4.5). Genes: argG (mru_2017, D3E0E3)
  L-citrulline + L-aspartate + ATP = 2-(N(omega)-L-arginino)succinate + AMP + diphosphate + H(+) [RHEA:10932]
Step 3 of 3: argininosuccinate lyase (EC 4.3.2.1). Genes: argH (mru_1476, D3E465)
  2-(N(omega)-L-arginino)succinate = fumarate + L-arginine [RHEA:24020]
